Organism: Dioscorea dumetorum
Source: MapMan bin assignment (PLAZA 5.0)

Genes assigned to this bin (3):
- DDU424G0025
- DDU274G0609
- DDU687G0019

MapMan bin: External stimuli response > light > UV-A/blue light > cryptochrome-mediated photoperception > cryptochrome photoreceptor (CRY)
Identifier: 26.1.2.1.1
Parent bin: External stimuli response > light > UV-A/blue light > cryptochrome-mediated photoperception
